Isopentenyl diphosphate biosynthesis via DXP pathway in Thermosipho africanus TCF52B

Class: Isoprenoid biosynthesis. Proteins placed by automatic annotation (unreviewed entries).

Sub-pathway: isopentenyl diphosphate from 1-deoxy-D-xylulose 5-phosphate
Step 1 of 6: 1-deoxy-D-xylulose-5-phosphate reductoisomerase (EC 1.1.1.267). Genes: dxr (THA_253, B7IF91)
  2-C-methyl-D-erythritol 4-phosphate + NADP(+) = 1-deoxy-D-xylulose 5-phosphate + NADPH + H(+) [RHEA:13717]
Step 4 of 6: 2-C-methyl-D-erythritol 2,4-cyclodiphosphate synthase (EC 4.6.1.12). Genes: THA_473 (B7IFV0)
  4-CDP-2-C-methyl-D-erythritol 2-phosphate = 2-C-methyl-D-erythritol 2,4-cyclic diphosphate + CMP [RHEA:23864]
Step 6 of 6: 4-hydroxy-3-methylbut-2-enyl diphosphate reductase (EC 1.17.7.4). Genes: ispH (THA_1829, B7IE33)
  dimethylallyl diphosphate + 2 oxidized [2Fe-2S]-[ferredoxin] + H2O = (2E)-4-hydroxy-3-methylbut-2-enyl diphosphate + 2 reduced [2Fe-2S]-[ferredoxin] + 2 H(+) [RHEA:24825]
  isopentenyl diphosphate + 2 oxidized [2Fe-2S]-[ferredoxin] + H2O = (2E)-4-hydroxy-3-methylbut-2-enyl diphosphate + 2 reduced [2Fe-2S]-[ferredoxin] + 2 H(+) [RHEA:24488]
